Hippo signaling pathway - multiple species - Caenorhabditis briggsae (nematode)
KEGG pathway cbr04392
Organism: Caenorhabditis briggsae (nematode) (Eukaryotes > Animals > other Ecdysozoa > Nematodes)
The steps and any description are KEGG's general ones. This genome's genes are matched to them by orthology.
Class: Environmental Information Processing > Signal transduction

Hippo signaling pathways control diverse aspects of cell proliferation, survival, and morphogenesis in eukaryotes. The core organization of these networks is conserved over a billion years of evolution, with related forms described in animals and fungi. In Drosophila and mammals, Hippo/MST co-operate with Mats/Mob1 and Salvador/WW45 to activate Warts/LATS, which negatively regulates Yorkie/YAP. Yorkie/YAP interact with Scalloped/TEAD to promote gene transcriptions and control organ size through the balance between cell proliferation and apoptosis. In C. elegans, WTS-1 YAP-1 EGL-44 axis is conserved and regulates thermotolerance and healthy lifespan. In S. cerevisiae, the LATS-related Dbf2 or Dbf20 kinase in complex with Mob1 controls mitotic exit and cytokinesis, and the Hippo/MST family of kinases, STE-20, modulates Tec1, the putative yeast TEAD ortholog.

## Interactions and regulation (reference wiring, genes placed by orthology)
* Key: -> activation, -| inhibition, => induced expression, =| repressed expression, --- binding, -+- dissociation, ..> indirect effect, -/- lost interaction, ... state change.
* Cbr-cdh-1 -> the complex of Cbr-nfm-1 + Cbr-frm-7 (indirect effect)
* CBG_07267 [CSNK1E] -> the complex of Cbr-nfm-1 + Cbr-frm-7 (indirect effect)
* Cbr-cst-1 -> Cbr-wts-1; CBG_06180 [MOB1] (phosphorylation)
* Cbr-wts-1 -| CBG_04520 [YAP1] (phosphorylation)
* CBG_04520 [YAP1] --- Cbr-egl-44
* Cbr-cdh-1 -> Cbr-nfm-1 (indirect effect)
* CBG_07267 [CSNK1E] -> Cbr-nfm-1 (indirect effect)
* Cbr-wts-1 -| CBG_04520 [YAP1]
* Cbr-max-2/Cbr-pak-1 -> Cbr-egl-44 (indirect effect)

## Genes
* Cbr-cdh-1 (CBG_15733): Protein CBR-CDH-1 [K16507]
* CBG_07267: Protein CBG07267 [K08960; EC 2.7.11.1]
* Cbr-nfm-1 (CBG_21105): Protein CBR-NFM-1 [K16684]
* Cbr-frm-7 (CBG_23448): Protein CBR-FRM-7 [K16822]
* Cbr-cst-1 (CBG_14395): Protein CBR-CST-1 [K04412]
* Cbr-sav-1 (CBG_02143): Protein CBR-SAV-1 [K16686]
* Cbr-wts-1 (CBG_21338): Protein CBR-WTS-1 [K08791; EC 2.7.11.1]
* CBG_06180: Protein CBG06180 [K06685]
* CBG_04520: Protein CBG04520 [K16687]
* Cbr-egl-44 (CBG_02541): Protein CBR-EGL-44 [K09448]
* CBG_05247: Protein CBG05247 [K20236]
* CBG_07290: Protein CBG07290 [K02218; EC 2.7.11.1]
* Cbr-max-2 (CBG_02802): Protein CBR-MAX-2 [K04409; EC 2.7.11.1]
* Cbr-pak-1 (CBG_14818): Protein CBR-PAK-1 [K04409; EC 2.7.11.1]
